EMBL GEMs Legionella clemsonensis CDC D5610: Folate biosynthesis
Organism: Legionella clemsonensis CDC D5610
3 reactions and 2 genes.
The model file names no subsystems; reactions are grouped by the subsystem or pathway that their identifiers have in BiGG, VMH, KEGG or MetaCyc, so a group may be only a fragment of its pathway.

reaction | equation | compartment | EC | gene rule | PMID
DHNPA_1: Dihydroneopterin aldolase | Dihydroneopterin => Glycolaldehyde + 2 Amino 4 hydroxy 6 hydroxymethyl 7 8 dihydropteridine | cytosol | - | - | -
DHPS: Dihydropteroate synthase | 4-Aminobenzoate + 2 Amino 4 hydroxy 6 hydroxymethyl 7 8 dihydropteridine => Dihydropteroate + H2O | cytosol | - | WP_094089970.1 | -
PABB | Chorismate + Ammonium => 4-amino-4-deoxychorismate + H2O | cytosol | 2.6.1.85 | WP_094090963.1 | -